Glutamine biosynthesis in Aurantiacibacter gangjinensis JCM 15420

Genome GCF_001886695.1 (Alphaproteobacteria); 6 of 6 orthologous groups present.

- GdhA, Glutamate dehydrogenase (COG0334; EC 1.4.1.2;EC 1.4.1.4): BMF35_RS10905 (WP_047006532.1, 354 aa), BMF35_RS13080 (WP_047007886.1, 450 aa)
- GlnA, Glutamine synthetase (COG0174; EC 6.3.1.2): BMF35_RS01025 (WP_047006319.1, 469 aa)
- GltB1, Glutamate synthase domain 1 (COG0067; EC 1.4.1.13): BMF35_RS02405 (WP_047006766.1, 1551 aa)
- GltB2, Glutamate synthase domain 2 (COG0069; EC 1.4.1.13): BMF35_RS02405 (WP_047006766.1, 1551 aa)
- GltB3, Glutamate synthase domain 3 (COG0070; EC 1.4.1.13): BMF35_RS02405 (WP_047006766.1, 1551 aa)
- GltD, NADPH-dependent glutamate synthase small chain (COG0493; EC 1.4.1.13): BMF35_RS02410 (WP_047006767.1, 478 aa), BMF35_RS08390 (WP_047005558.1, 438 aa)
